Inositol phosphate metabolism - Klebsiella pasteurii
KEGG pathway kpas00562
Organism: Klebsiella pasteurii (Prokaryotes > Bacteria > Enterobacteria > Klebsiella)
Projected from a reference pathway through KEGG orthologs, so not all of it need apply to this organism.
Class: Metabolism > Carbohydrate metabolism

Reactions:
* 1D-myo-Inositol 3-phosphate => myo-Inositol. 1D-myo-Inositol 3-phosphate + H2O <=> myo-Inositol + Orthophosphate (R01187, EC 3.1.3.25). Catalysed by myo-inositol-1(or 4)-monophosphatase: LUW96_14735, suhB (LUW96_28050).
* Inositol 1-phosphate => myo-Inositol. Inositol 1-phosphate + H2O <=> myo-Inositol + Orthophosphate (R01185, EC 3.1.3.25). Catalysed by myo-inositol-1(or 4)-monophosphatase: LUW96_14735, suhB.
* myo-Inositol <=> 2,4,6/3,5-Pentahydroxycyclohexanone. myo-Inositol + NAD+ <=> 2,4,6/3,5-Pentahydroxycyclohexanone + NADH + H+ (R01183, EC 1.1.1.18). Catalysed by myo-inositol 2-dehydrogenase / D-chiro-inositol 1-dehydrogenase: LUW96_09580, LUW96_14085.
* 2,4,6/3,5-Pentahydroxycyclohexanone <=> 3D-3,5/4-Trihydroxycyclohexane-1,2-dione. 2,4,6/3,5-Pentahydroxycyclohexanone <=> 3D-3,5/4-Trihydroxycyclohexane-1,2-dione + H2O (R02782, EC 4.2.1.44). Catalysed by inosose dehydratase: iolE (LUW96_09590), LUW96_20885.
* 3D-3,5/4-Trihydroxycyclohexane-1,2-dione => 5-Deoxy-D-glucuronate. 3D-3,5/4-Trihydroxycyclohexane-1,2-dione + H2O <=> 5-Deoxy-D-glucuronate (R08603, EC 3.7.1.22). Catalysed by 3D-(3,5/4)-trihydroxycyclohexane-1,2-dione acylhydrolase (decyclizing): iolD (LUW96_09575).
* 5-Deoxy-D-glucuronate <=> 2-Deoxy-5-keto-D-gluconic acid (R08503, EC 5.3.1.30). Catalysed by 5-deoxy-glucuronate isomerase: iolB (LUW96_09560).
* 2-Deoxy-5-keto-D-gluconic acid => 2-Deoxy-5-keto-D-gluconic acid 6-phosphate. 2-Deoxy-5-keto-D-gluconic acid + ATP <=> 2-Deoxy-5-keto-D-gluconic acid 6-phosphate + ADP (R05661, EC 2.7.1.92). Catalysed by 5-dehydro-2-deoxygluconokinase: iolC (LUW96_09570).
* 3-Oxopropanoate => Acetyl-CoA. 3-Oxopropanoate + CoA + NAD+ <=> Acetyl-CoA + CO2 + NADH + H+ (R00705, EC 1.2.1.18, 1.2.1.27). Catalysed by malonate-semialdehyde dehydrogenase (acetylating) / methylmalonate-semialdehyde dehydrogenase: LUW96_09320, LUW96_09555.
* 3-Oxopropanoate => Acetyl-CoA. 3-Oxopropanoate + CoA + NADP+ <=> Acetyl-CoA + CO2 + NADPH + H+ (R00706, EC 1.2.1.18). Catalysed by malonate-semialdehyde dehydrogenase (acetylating) / methylmalonate-semialdehyde dehydrogenase: LUW96_09320, LUW96_09555.
* Glycerone phosphate => D-Glyceraldehyde 3-phosphate. D-Glyceraldehyde 3-phosphate <=> Glycerone phosphate (R01015, EC 5.3.1.1). Catalysed by triosephosphate isomerase (TIM): tpiA (LUW96_06000).
* myo-Inositol 4-phosphate => myo-Inositol. myo-Inositol 4-phosphate + H2O <=> myo-Inositol + Orthophosphate (R01186, EC 3.1.3.25). Catalysed by myo-inositol-1(or 4)-monophosphatase: LUW96_14735, suhB.
* Phytic acid => Inositol 1,2,3,5,6-pentakisphosphate. Phytic acid + H2O <=> Inositol 1,2,3,5,6-pentakisphosphate + Orthophosphate (R03372, EC 3.1.3.26). Catalysed by 4-phytase / acid phosphatase: LUW96_14725.
* 1D-chiro-Inositol <=> 1-Keto-D-chiro-inositol. 1D-chiro-Inositol + NAD+ <=> 1-Keto-D-chiro-inositol + NADH + H+ (R09951, EC 1.1.1.369). Catalysed by myo-inositol 2-dehydrogenase / D-chiro-inositol 1-dehydrogenase: LUW96_09580, LUW96_14085.
* 1-Keto-D-chiro-inositol <=> 2,4,6/3,5-Pentahydroxycyclohexanone (R09952, EC 5.3.99.11). Catalysed by 2-keto-myo-inositol isomerase: LUW96_09550.
